Ascorbate and aldarate metabolism - Xanthobacter dioxanivorans
KEGG pathway xdi00053
Organism: Xanthobacter dioxanivorans (Prokaryotes > Bacteria > Alphaproteobacteria > Xanthobacter)
Projected from a reference pathway through KEGG orthologs, so not all of it need apply to this organism.
Class: Metabolism > Carbohydrate metabolism

UDP-GlcA/GalA biosynthesis, UDP-Glc => UDP-GlcA => UDP-GalA (module M00999, complete in this genome):
Step 1: UDP-glucose => UDP-glucuronate. UDP-glucose + H2O + 2 NAD+ <=> UDP-glucuronate + 2 NADH + 2 H+ (R00286, EC 1.1.1.22). Catalysed by UDPglucose 6-dehydrogenase: EZH22_18370, EZH22_23250.
Step 2: UDP-glucuronate <=> UDP-D-galacturonate (R01385, EC 5.1.3.6). Catalysed by UDP-glucuronate 4-epimerase: EZH22_18315.

Further reactions:
  L-Gulonate <=> L-Gulono-1,4-lactone. L-Gulono-1,4-lactone + H2O <=> L-Gulonate (R02933, EC 3.1.1.17). Catalysed by gluconolactonase: EZH22_15860, EZH22_27865.
  D-Glucuronolactone <=> D-Glucarate. D-Glucuronolactone + NAD+ + 2 H2O <=> D-Glucarate + NADH + H+ (R02957, EC 1.2.1.3). Catalysed by aldehyde dehydrogenase (NAD+): EZH22_02395, EZH22_05690, EZH22_12880, EZH22_29650.
  2,5-Dioxopentanoate <=> 2-Oxoglutarate. 2,5-Dioxopentanoate + NADP+ + H2O <=> 2-Oxoglutarate + NADPH + H+ (R00264, EC 1.2.1.3). Catalysed by aldehyde dehydrogenase (NAD+): EZH22_02395, EZH22_05690, EZH22_12880, EZH22_29650.
  D-Galactaro-1,4-lactone <=> 5-Dehydro-4-deoxy-D-glucarate (R10847, EC 5.5.1.27). Catalysed by D-galactarolactone cycloisomerase: EZH22_23385.

Modules complete in this genome:
  UDP-GlcA/GalA biosynthesis, UDP-Glc => UDP-GlcA => UDP-GalA (M00999)
